Isoleucine, leucine, valine biosynthesis in Ruthenibacterium lactatiformans

Genome GCF_900683755.1 (Clostridia); 10 of 11 orthologous groups present.

- IlvA, Threonine deaminase (COG1171; EC 4.3.1.19): E4L75_RS11305 (WP_009325768.1, 401 aa)
- IlvB, Acetolactate synthase large subunit (COG0028; EC 2.2.1.6): E4L75_RS11325 (WP_009325772.1, 554 aa)
- IlvH, Acetolactate synthase small subunit (COG0440; EC 2.2.1.6): E4L75_RS11320 (WP_134108535.1, 164 aa)
- IlvC, Ketol-acid reductoisomerase (COG0059; EC 1.1.1.86): E4L75_RS11315 (WP_009325770.1, 333 aa)
- IlvD, Dihydroxyacid dehydratase (COG0129; EC 4.2.1.9): E4L75_RS00530 (WP_197730512.1, 553 aa), E4L75_RS12635 (WP_134108651.1, 574 aa), E4L75_RS18065 (WP_134109562.1, 572 aa), E4L75_RS18990 (WP_134109704.1, 553 aa)
- LeuA, Isopropylmalate synthase (COG0119; EC 2.3.3.13): E4L75_RS13885 (WP_009324381.1, 559 aa)
- LeuC, 3-isopropylmalate dehydratase large subunit (COG0065; EC 4.2.1.33): E4L75_RS13890 (WP_009324382.1, 421 aa)
- LeuD, 3-isopropylmalate dehydratase small subunit (COG0066; EC 4.2.1.33): E4L75_RS13895 (WP_134108815.1, 158 aa)
- IlvE, Branched-chain amino acid aminotransferase (COG0115; EC 2.6.1.42): E4L75_RS19885 (WP_134109823.1, 356 aa)
- AspB, Alanine aminotransferase (COG0436; EC 2.6.1.2): E4L75_RS11205 (WP_134108519.1, 374 aa), E4L75_RS16920 (WP_009325164.1, 389 aa), E4L75_RS18615 (WP_050004576.1, 395 aa), E4L75_RS19590 (WP_134109786.1, 387 aa)
Not found in this genome: TyrB (COG1448)
